A KEGG organism pathway
Organism: Purpureocillium takamizusanense (Eukaryotes > Fungi > Ascomycetes > Sordariomycetes)
Derived from the reference map by orthology, which does not show that the pathway is active here.

[Reaction sequence 1]
1. beta-D-Glucose 6-phosphate => D-Glucono-1,5-lactone 6-phosphate. beta-D-Glucose 6-phosphate + NADP+ <=> D-Glucono-1,5-lactone 6-phosphate + NADPH + H+ (R02736, EC 1.1.1.363, 1.1.1.49). Catalysed by glucose-6-phosphate 1-dehydrogenase: ZWF1 (JDV02_001731). Alternatively: beta-D-Glucose 6-phosphate + NAD+ <=> D-Glucono-1,5-lactone 6-phosphate + NADH + H+ (R10907, EC 1.1.1.363). Catalysed by glucose-6-phosphate 1-dehydrogenase: ZWF1.
2. D-Glucono-1,5-lactone 6-phosphate => 6-Phospho-D-gluconate. D-Glucono-1,5-lactone 6-phosphate + H2O <=> 6-Phospho-D-gluconate (R02035, EC 3.1.1.31). Catalysed by 6-phosphogluconolactonase: SOL1 (JDV02_000966).
3. 6-Phospho-D-gluconate => D-Ribulose 5-phosphate. 6-Phospho-D-gluconate + NADP+ <=> D-Ribulose 5-phosphate + CO2 + NADPH + H+ (R01528, EC 1.1.1.44). Catalysed by 6-phosphogluconate dehydrogenase: GND1 (JDV02_007011). Alternatively: 6-Phospho-D-gluconate + NAD+ <=> D-Ribulose 5-phosphate + CO2 + NADH + H+ (R10221, EC 1.1.1.343). Catalysed by 6-phosphogluconate dehydrogenase: GND1.
4. D-Ribulose 5-phosphate <=> D-Xylulose 5-phosphate (R01529, EC 5.1.3.1). Catalysed by ribulose-phosphate 3-epimerase: RPE1 (JDV02_007159).
5. From the product of step 3: D-Ribulose 5-phosphate <=> D-Ribose 5-phosphate. D-Ribose 5-phosphate <=> D-Ribulose 5-phosphate (R01056, EC 5.3.1.6). Catalysed by ribose 5-phosphate isomerase A: RKI1 (JDV02_006506); ribose 5-phosphate isomerase B: DERI1 (JDV02_002357).
6. D-Ribose 5-phosphate + D-Xylulose 5-phosphate <=> Sedoheptulose 7-phosphate + D-Glyceraldehyde 3-phosphate. Sedoheptulose 7-phosphate + D-Glyceraldehyde 3-phosphate <=> D-Ribose 5-phosphate + D-Xylulose 5-phosphate (R01641, EC 2.2.1.1). Catalysed by transketolase: TKL1 (JDV02_002314).
7. Sedoheptulose 7-phosphate + D-Glyceraldehyde 3-phosphate <=> D-Erythrose 4-phosphate + D-Fructose 6-phosphate (R08575, EC 2.2.1.2). Catalysed by transaldolase: JDV02_002171, TAL1 (JDV02_009802).
8. D-Erythrose 4-phosphate + D-Xylulose 5-phosphate <=> D-Fructose 6-phosphate + D-Glyceraldehyde 3-phosphate. D-Fructose 6-phosphate + D-Glyceraldehyde 3-phosphate <=> D-Erythrose 4-phosphate + D-Xylulose 5-phosphate (R01067, EC 2.2.1.1). Catalysed by transketolase: TKL1.
9. D-Fructose 6-phosphate <=> alpha-D-Glucose 6-phosphate. alpha-D-Glucose 6-phosphate <=> D-Fructose 6-phosphate (R13199, EC 5.3.1.9). Catalysed by glucose-6-phosphate isomerase: PGI1 (JDV02_003272).
10. alpha-D-Glucose 6-phosphate <=> beta-D-Glucose 6-phosphate (R02739, EC 5.3.1.9). Catalysed by glucose-6-phosphate isomerase: PGI1.

[Reaction sequence 2 (genes listed for only part of it)]
1. D-Ribulose 5-phosphate + Formaldehyde <=> D-arabino-Hex-3-ulose 6-phosphate. Reaction R05338. No gene is listed for this step.
2. D-arabino-Hex-3-ulose 6-phosphate <=> D-Fructose 6-phosphate. Reaction R05339. No gene is listed for this step.
3. D-Fructose 6-phosphate => D-Fructose 1,6-bisphosphate. ATP + D-Fructose 6-phosphate <=> ADP + D-Fructose 1,6-bisphosphate (R00756, EC 2.7.1.11). Catalysed by 6-phosphofructokinase 1: PFK1 (JDV02_000502).
4. D-Fructose 1,6-bisphosphate <=> D-Glyceraldehyde 3-phosphate. D-Fructose 1,6-bisphosphate <=> Glycerone phosphate + D-Glyceraldehyde 3-phosphate (R01068, EC 4.1.2.13). Catalysed by fructose-bisphosphate aldolase, class II: FBA1 (JDV02_005424).

[Further reactions]
  D-Ribose 5-phosphate <=> 5-Phospho-alpha-D-ribose 1-diphosphate. ATP + D-Ribose 5-phosphate <=> AMP + 5-Phospho-alpha-D-ribose 1-diphosphate (R01049, EC 2.7.6.1). Catalysed by ribose-phosphate pyrophosphokinase: PRS4 (JDV02_004466), PRS5 (JDV02_005990), PRS1 (JDV02_006482).
  D-Xylulose 5-phosphate => D-Glyceraldehyde 3-phosphate. D-Xylulose 5-phosphate + Orthophosphate <=> Acetyl phosphate + D-Glyceraldehyde 3-phosphate + H2O (R01621, EC 4.1.2.9). Catalysed by xylulose-5-phosphate/fructose-6-phosphate phosphoketolase: JDV02_003775.
  D-Fructose 1,6-bisphosphate => D-Fructose 6-phosphate. D-Fructose 1,6-bisphosphate + H2O <=> D-Fructose 6-phosphate + Orthophosphate (R00762, EC 3.1.3.11). Catalysed by fructose-1,6-bisphosphatase I: FBP1 (JDV02_004450).
  alpha-D-Glucose 6-phosphate <=> beta-D-Fructose 6-phosphate (R02740, EC 5.3.1.9). Catalysed by glucose-6-phosphate isomerase: PGI1.
  D-Gluconic acid => 6-Phospho-D-gluconate. ATP + D-Gluconic acid <=> ADP + 6-Phospho-D-gluconate (R01737, EC 2.7.1.12). Catalysed by gluconokinase: JDV02_007108.
  D-Glucono-1,5-lactone => D-Gluconic acid. D-Glucono-1,5-lactone + H2O <=> D-Gluconic acid (R01519, EC 3.1.1.17). Catalysed by gluconolactonase: JDV02_007298.
  D-Ribose <=> D-Ribose 5-phosphate. ATP + D-Ribose <=> ADP + D-Ribose 5-phosphate (R01051, EC 2.7.1.15). Catalysed by ribokinase: RBK1 (JDV02_007690).
  alpha-D-Ribose 1-phosphate <=> D-Ribose 5-phosphate (R01057, EC 5.4.2.2). Catalysed by phosphoglucomutase: PGM2 (JDV02_001279).
  Deoxyribose <=> 2-Deoxy-D-ribose 5-phosphate. 2-Deoxy-D-ribose 5-phosphate + ADP <=> Deoxyribose + ATP (R02750, EC 2.7.1.15). Catalysed by ribokinase: RBK1.

The pathway described above: Pentose phosphate pathway - Purpureocillium takamizusanense
KEGG pathway ptkz00030
Class: Metabolism > Carbohydrate metabolism

[Modules complete in this genome]
  Pentose phosphate pathway (Pentose phosphate cycle) (M00004)
  PRPP biosynthesis, ribose-5P => PRPP (M00005)
  Pentose phosphate pathway, oxidative phase, glucose-6P => ribulose-5P (M00006)
  Pentose phosphate pathway, non-oxidative phase, fructose-6P => ribose-5P (M00007)
